Organism: Eragrostis curvula
Source: MapMan bin assignment (PLAZA 5.0)

Cysteine proteinase (14):
EJB05_01787, EJB05_15955, EJB05_20563, EJB05_20569, EJB05_36349, EJB05_36351, EJB05_36359, EJB05_36367, EJB05_38555, EJB05_52090, EJB05_54311, EJB05_55657, EJB05_56669, EJB05_57888

Metacaspase-like regulator (4):
EJB05_06341, EJB05_06343, EJB05_23345, EJB05_55822

Metacaspase-like regulator (5):
EJB05_36213, EJB05_55010, EJB05_36216, EJB05_16657, EJB05_29685

Cysteine protease (7):
EJB05_19747 EJB05_19756 EJB05_33500 EJB05_33503 EJB05_33506 EJB05_34453 EJB05_54952

MapMan bin: Multi-process regulation > Programmed Cell Death (PCD) system > vacuole-mediated cell death
Identifier: 27.2.4
Parent bin: Multi-process regulation > Programmed Cell Death (PCD) system
Child terms with annotated genes: Multi-process regulation > Programmed Cell Death (PCD) system > vacuole-mediated cell death > cysteine proteinase (VPE) (14); Multi-process regulation > Programmed Cell Death (PCD) system > vacuole-mediated cell death > metacaspase-like regulator (MCP1) (4); Multi-process regulation > Programmed Cell Death (PCD) system > vacuole-mediated cell death > metacaspase-like regulator (MCP2) (5); Multi-process regulation > Programmed Cell Death (PCD) system > vacuole-mediated cell death > cysteine protease (XCP) (7)
